EMBL GEMs Corynebacterium bovis DSM 20582 CIP 54 80: Exchange and demand reactions
Organism: Corynebacterium bovis DSM 20582 CIP 54 80
117 reactions.

Boundary reactions, extracellular space, both ways: (R)-Propane-1,2-diol; D-Glucose; H2O; H+; 2-Phosphoglycolate; 3,4-Dihydroxybenzoate; L-Leucine; 3-Oxoadipate; L-Alanine; Chloride; L-alanine-D-glutamate-meso-2,6-diaminoheptanedioate-D-alanine; L-Arabinose; L Arabinitol; 4-Aminobutanoate; Acetate; Choline; Phosphate; Acetyl-cystine-bimane; Ammonium; 2-Oxoglutarate; L-Malate; D-Alanine; L-Glutamine; Glycine; L-Serine; L-Threonine; L-Arginine; Cys-Gly; Maltose; N-Acetyl-D-glucosamine(anhydrous)N-Acetylmuramic acid; Fe3+; L-Aspartate; L-Phenylalanine; Arsenite; Arsenate; Potassium; L-Proline; Beta-Alanine; Methanol; Bimane; Calcium; Catechol; Magnesium; Mn2+; Co2+; Zinc; Succinate; CO2; L-Carnitine; Cu2+; Cyanate; O2; L-Glutamate; Diacetyl; Decanoate (n-C10:0); Dodecanoate (n-C12:0); 2-Dehydro-3-deoxy-D-gluconate; Dimethyl sulfide; Dimethyl sulfoxide; D-Serine; Octadecanoate (n-C18:0); Octadecenoate (n-C18:1); Ethanolamine; Ethanol; Fe2+; Enterochelin; Folate; D-Fructuronate; Fumarate; D-Galactose; D-Glucuronate; Glycerol 3-phosphate; D-Glyceraldehyde; Glycine betaine; Glycolate; Glycerol; Guanine; Carbonic acid; Hydrogen sulfide; Protoheme; 4-Hydroxyphenylacetate; Hypoxanthine; Indole 3 acetaldehyde; L-Isoleucine; Myo-Inositol; Lactose; Maltoheptaose; D-Mannose 1-phosphate; L-Methionine; Undecaprenyl-diphospho-N-acetylmuramoyl-(N-acetylglucosamine)-L-ala-D-glu-meso-2,6-diaminopimeloyl-D-ala-D-ala; NMN; Nitrite; Nitric oxide; Uridine; Undecaprenyl diphosphate galactose-rhamnose-mannose-abequose-acetyl; Octanoate (n-C8:0); Phenylacetic acid; (R)-Pantothenate; Phosphonate; Putrescine; Sulfate; Urate; L-Tyrosine; L-Valine; Urea; D-Ribose; Salmochelin-S4; D-Sorbitol; Shikimate; Sulfur; Trehalose; Tetradecenoate (n-C14:1); Xanthine; Xanthosine; D-Xylose.

Boundary reactions, cytosol, leaves the system: 4-Hydroxy-benzyl alcohol; Siroheme.